# Nitrogen metabolism - Ictalurus punctatus (channel catfish)
KEGG pathway ipu00910
Organism: Ictalurus punctatus (channel catfish) (Eukaryotes > Animals > Fishes > Siluriformes)
Genes are placed on KEGG's reference pathway by orthology. The organism may not use every step.
Class: Metabolism > Energy metabolism

[Reactions]
* Ammonia => Carbamoyl phosphate. 2 ATP + Ammonia + CO2 + H2O <=> 2 ADP + Orthophosphate + Carbamoyl phosphate (R00149, EC 6.3.4.16). Catalysed by carbamoyl-phosphate synthase (ammonia): cps1 (108266807).
* Ammonia => L-Glutamine. ATP + L-Glutamate + Ammonia <=> ADP + Orthophosphate + L-Glutamine (R00253, EC 6.3.1.2). Catalysed by glutamine synthetase: 108271536, glulb (108272186), 108278589, glula (108280762).
* L-Glutamate <=> Ammonia. L-Glutamate + NAD+ + H2O <=> 2-Oxoglutarate + Ammonia + NADH + H+ (R00243, EC 1.4.1.3). Catalysed by glutamate dehydrogenase (NAD(P)+): glud1a (108263108), glud1b (108273953).
* L-Glutamate <=> Ammonia. L-Glutamate + NADP+ + H2O <=> 2-Oxoglutarate + Ammonia + NADPH + H+ (R00248, EC 1.4.1.3). Catalysed by glutamate dehydrogenase (NAD(P)+): glud1a, glud1b.
* CO2 => HCO3-. HCO3- + H+ <=> CO2 + H2O (R10092, EC 4.2.1.1). Catalysed by carbonic anhydrase: ca7 (100528481), ca14 (108260973), car15 (108264895), ca5a (108268921), ca12 (108275134), ca6 (108276124), ca9 (108276715), ca8 (108278064); carbonic anhydrase 2: cahz (100528361), 108265147; carbonic anhydrase 4: 108259756, ca4a (108259876), 108274041, 108274042, ca4b (108278206), ca4c (108279038).
